Menaquinone biosynthesis in Streptococcus suis BM407

Class: Quinol/quinone metabolism. Proteins placed by automatic annotation (unreviewed entries).

Other members. Genes: SSUBM407_1632 (A0A0H3MWU2)
